Organism: Capnocytophaga cynodegmi. Proteins placed by automatic annotation (unreviewed entries).

Sub-pathway: CDP-diacylglycerol from sn-glycerol 3-phosphate
Step 3 of 3: phosphatidate cytidylyltransferase (EC 2.7.7.41). Genes: CCYN2B_170064 (A0A0B7H503)
  a 1,2-diacyl-sn-glycero-3-phosphate + CTP + H(+) = a CDP-1,2-diacyl-sn-glycerol + diphosphate [RHEA:16229]

Pathway: CDP-diacylglycerol biosynthesis (phospholipid metabolism) in Capnocytophaga cynodegmi.
